# Ether lipid metabolism - Proteus appendicitidis
KEGG pathway papp00565
Organism: Proteus appendicitidis (Prokaryotes > Bacteria > Enterobacteria > Proteus)
Derived from the reference map by orthology, which does not show that the pathway is active here.
Only part of this genome's gene assignments is listed here.
Class: Metabolism > Lipid metabolism

Reactions
- O-1-Alk-1-enyl-2-acyl-sn-glycero-3-phosphoethanolamine => 1-(1-Alkenyl)-sn-glycero-3-phosphoethanolamine. O-1-Alk-1-enyl-2-acyl-sn-glycero-3-phosphoethanolamine + H2O <=> 1-(1-Alkenyl)-sn-glycero-3-phosphoethanolamine + Carboxylate (R07379, EC 3.1.1.4). Catalysed by phospholipase A1/A2: pldA (QQS39_01310).
- 1-Radyl-2-acyl-sn-glycero-3-phosphocholine => 1-Organyl-2-lyso-sn-glycero-3-phosphocholine. 1-Radyl-2-acyl-sn-glycero-3-phosphocholine + H2O <=> 1-Organyl-2-lyso-sn-glycero-3-phosphocholine + Carboxylate (R07387, EC 3.1.1.4). Catalysed by phospholipase A1/A2: pldA.
